Organism: Candidatus Nitrososphaera gargensis Ga9.2, genome GCF_000303155.1 (Nitrososphaerota); 6 of 8 orthologous groups of one pathway present.

- UbiE, Ubiquinone/menaquinone biosynthesis C-methylase UbiE/MenG (COG2226): NGAR_RS02015 (WP_015017933.1, 232 aa), NGAR_RS02760 (WP_228369333.1, 253 aa), NGAR_RS06110 (WP_015018806.1, 343 aa), NGAR_RS08530 (WP_015019292.1, 283 aa), NGAR_RS08590 (WP_015019305.1, 332 aa), NGAR_RS09920 (WP_015019580.1, 325 aa), NGAR_RS09995 (WP_187147460.1, 224 aa), NGAR_RS11565 (WP_148681372.1, 269 aa), NGAR_RS16805 (WP_015021026.1, 254 aa), NGAR_RS18360 (WP_015018656.1, 135 aa)
- BioF, 7-keto-8-aminopelargonate synthetase (COG0156; EC 2.3.1.47): NGAR_RS08205 (WP_015019228.1, 389 aa)
  6-carboxyhexanoyl-[ACP] + L-alanine + H(+) = (8S)-8-amino-7-oxononanoate + holo-[ACP] + CO2
- BioA, Adenosylmethionine-8-amino-7-oxononanoate aminotransferase (COG0161; EC 2.6.1.62): NGAR_RS08190 (WP_015019225.1, 445 aa)
  (8S)-8-amino-7-oxononanoate + S-adenosyl-L-methionine = S-adenosyl-4-methylsulfanyl-2-oxobutanoate + (7R,8S)-7,8-diammoniononanoate
- BioD, Dethiobiotin synthetase (COG0132; EC 6.3.3.3): NGAR_RS08185 (WP_015019224.1, 233 aa)
  (7R,8S)-7,8-diammoniononanoate + CO2 + ATP = (4R,5S)-dethiobiotin + ADP + phosphate + 3 H(+)
- BioB, Biotin synthase (COG0502; EC 2.8.1.6): NGAR_RS08200 (WP_015019227.1, 324 aa)
  (4R,5S)-dethiobiotin + (sulfur carrier)-SH + 2 reduced [2Fe-2S]-[ferredoxin] + 2 S-adenosyl-L-methionine = (sulfur carrier)-H + biotin + 2 5'-deoxyadenosine + 2 L-methionine + 2 oxidized [2Fe-2S]-[ferredoxin]
- BirA2, Biotin-protein ligase (COG0340; EC 6.3.4.15): NGAR_RS07455 (WP_015019069.1, 324 aa)
  biotin + L-lysyl-[protein] + ATP = N(6)-biotinyl-L-lysyl-[protein] + AMP + diphosphate + H(+)
Not found in this genome: CypX (COG2124), BioW (COG1424)

Pathway or system: Biotin biosynthesis.
